One subsystem of AGORA2 Dorea formicigenerans ERR1204069, a genome-scale metabolic model of Dorea formicigenerans ERR1204069, version 2.01: 8 reactions and 8 genes.

1. Erythrose 4-phosphate dehydrogenase, EC 1.2.1.72
   D-Erythrose 4-phosphate + H2O + NAD+ ⇌ 4-Phospho-D-erythronate + 2 H+ + NADH  (cytosol)
   Genes: ERR1204069.contigs.RAST.CDS.1844 or ERR1204069.contigs.RAST.CDS.2697
   MetaNetX MNXR1822

2. Pyridoxine biosynthesis glutamine amidotransferase, EC 2.4.2.-
   Glyceraldehyde 3-phosphate + L-glutamine + D-ribulose 5-phosphate(2-) → L-glutamate + 3 H2O + H+ + phosphate + Pyridoxal 5-phosphate  (cytosol)
   Genes: ERR1204069.contigs.RAST.CDS.2860 or ERR1204069.contigs.RAST.CDS.2859
   MetaNetX MNXR79873

3. O-Phospho-4-hydroxy-L-threonine:2-oxoglutarate aminotransferase, EC 2.6.1.52
   L-glutamate + 2-Oxo-3-hydroxy-4-phosphobutanoate ⇌ 2-Oxoglutarate + O-Phospho-4-hydroxy-L-threonine  (cytosol)
   Genes: ERR1204069.contigs.RAST.CDS.2323
   MetaNetX MNXR32039

4. 4-Hydroxy-L-threonine synthase, EC 4.2.3.1
   H2O + O-Phospho-4-hydroxy-L-threonine → 4-Hydroxy-L-threonine + phosphate  (cytosol)
   Genes: ERR1204069.contigs.RAST.CDS.2867
   MetaNetX MNXR239

5. NAD-dependent threonine 4-phosphate dehydrogenase, EC 1.1.1.262
   NAD+ + O-Phospho-4-hydroxy-L-threonine ⇌ 2-Amino-3-oxo-4-phosphonooxybutyrate + H+ + NADH  (cytosol)
   Genes: ERR1204069.contigs.RAST.CDS.2191
   MetaNetX MNXR85368

6. Pyridoxamine Kinase, EC 2.7.1.35
   ATP + Pyridoxamine → ADP + H+ + Pyridoxamine 5-phosphate  (cytosol)
   Genes: ERR1204069.contigs.RAST.CDS.948
   Rhea 25107; KEGG R02493; MetaNetX MNXR103357

7. Pyridoxal Kinase, EC 2.7.1.35
   ATP + Pyridoxal → ADP + H+ + Pyridoxal 5-phosphate  (cytosol)
   Genes: ERR1204069.contigs.RAST.CDS.948
   Rhea 10227; KEGG R00174; MetaNetX MNXR103361

8. Pyridoxine Kinase, EC 2.7.1.35
   ATP + Pyridoxine → ADP + H+ + Pyridoxine 5-phosphate  (cytosol)
   Genes: ERR1204069.contigs.RAST.CDS.948
   Rhea 25111; KEGG R01909; MetaNetX MNXR103362

Genes: ERR1204069.contigs.RAST.CDS.2867, ERR1204069.contigs.RAST.CDS.1844, ERR1204069.contigs.RAST.CDS.2697, ERR1204069.contigs.RAST.CDS.2323, ERR1204069.contigs.RAST.CDS.2191, ERR1204069.contigs.RAST.CDS.2860, ERR1204069.contigs.RAST.CDS.2859, ERR1204069.contigs.RAST.CDS.948

Subsystem: Vitamin B6 metabolism